Arsenic uptake and detoxification

Organism: Arachis ipaensis
Source: Plant Reactome R-AIP-9618218; GO: arsenate ion transmembrane transport (GO:1901684)

Inferred computationally, by protein orthology, from the curated rice pathway; names of forms and residue numbers follow that pathway's proteins.

Parent pathway: Response to heavy metals

Steps (the source gives no order; links and order are inferred where one step's product is used by another), forming a cycle whose starting point here is arbitrary:

Step 1: Arsenite export Lsi2
Inputs: arsenite(3-) [cytosol]
Outputs: arsenite(3-) [extracellular region]
Catalyst: Araip.BJ25J [plasma membrane], arsenite transmembrane transporter activity
Leads to: step 2, step 3

Step 2: Arsenite import by aquaporins
Inputs: arsenite(3-) [extracellular region]
Outputs: arsenite(3-) [cytosol]
Catalyst: Aquaporins [plasma membrane], arsenite transmembrane transporter activity
Where:
  Aquaporins = any of Homologues of Lsi1, Homologues of NIP3;1, Homologues of NIP3;2
  Homologues of Lsi1 = any of Araip.986AT, Araip.LMJ0Y, Araip.M00I0, Araip.U0Y4C
  Homologues of NIP3;1 = any of Araip.Y41GL, Araip.FXH2B
  Homologues of NIP3;2 = any of Araip.435BM, Araip.5F544, Araip.AC9T7, Araip.8A339, Araip.Y94H3, Araip.V6V8W, Araip.64JV0, Araip.0PG5I, Araip.2JP01
Leads to: step 1

Step 3: Arsenite import by NRAMP1
Inputs: arsenite(3-) [extracellular region]
Outputs: arsenite(3-) [cytosol]
Catalyst: Homologues of NRAMP1 [plasma membrane], arsenite transmembrane transporter activity
Where:
  Homologues of NRAMP1 = any of Araip.N8Y9E, Araip.4SP4E
Leads to: step 1

Step 4: Arsenate import by PT8
Inputs: arsenate [extracellular region]
Outputs: arsenate [cytosol]
Catalyst: Homologues of PT8 [plasma membrane], arsenate ion transmembrane transporter activity
Where:
  arsenate = arsenic acid
  Homologues of PT8 = any of Araip.WR1Z1, Araip.X9JKV, Araip.F0EJ7, Araip.QVW26, Araip.J6B0X, Araip.M7DV0, Araip.WMX3R, Araip.8D9B3

Step 5: Arsenate import by PT1
Inputs: arsenate [extracellular region]
Outputs: arsenate [cytosol]
Catalyst: Homologues of PT8 [plasma membrane], arsenate ion transmembrane transporter activity

Step 6: DMAA import
Inputs: DMAA [extracellular region]
Outputs: DMAA [cytosol]
Catalyst: Homologues of Lsi1 [plasma membrane], obsolete inorganic molecular entity transmembrane transporter activity
Where:
  DMAA = dimethylarsinic acid

Step 7: MMAA import
Inputs: MMAA [extracellular region]
Outputs: MMAA [cytosol]
Where:
  MMAA = methylarsonic acid

Step 8: Arsenate import by PT4
Inputs: arsenate [extracellular region]
Outputs: arsenate [cytosol]
Catalyst: Homologues of PT8 [plasma membrane], arsenate ion transmembrane transporter activity

Genes (26): Araip.0PG5I, Araip.2JP01, Araip.435BM, Araip.4SP4E, Araip.5F544, Araip.64JV0, Araip.8A339, Araip.8D9B3, Araip.986AT, Araip.AC9T7, Araip.BJ25J, Araip.F0EJ7, Araip.FXH2B, Araip.J6B0X, Araip.LMJ0Y, Araip.M00I0, Araip.M7DV0, Araip.N8Y9E, Araip.QVW26, Araip.U0Y4C, Araip.V6V8W, Araip.WMX3R, Araip.WR1Z1, Araip.X9JKV, Araip.Y41GL, Araip.Y94H3